A KEGG organism pathway
Organism: Halorussus vallis (Prokaryotes > Archaea > Methanobacteriota > Halorussus)
Projected from a reference pathway through KEGG orthologs, so not all of it need apply to this organism.

Reaction sequence 1:
1) L-Proline => (S)-1-Pyrroline-5-carboxylate. L-Proline + Quinone <=> (S)-1-Pyrroline-5-carboxylate + Hydroquinone (R01253, EC 1.5.5.2). Catalysed by proline dehydrogenase: NGM07_13015, NGM07_20190, NGM07_22520.
2) (S)-1-Pyrroline-5-carboxylate <=> L-Glutamate 5-semialdehyde. L-Glutamate 5-semialdehyde <=> (S)-1-Pyrroline-5-carboxylate + H2O (R03314). Non-enzymatic.
3) L-Glutamate 5-semialdehyde => L-Glutamate. L-Glutamate 5-semialdehyde + NADP+ + H2O <=> L-Glutamate + NADPH + H+ (R13148, EC 1.2.1.88). Catalysed by 1-pyrroline-5-carboxylate dehydrogenase: NGM07_02410.

Reaction sequence 2 (genes listed for only part of it):
1) L-Arginine => Agmatine. L-Arginine <=> Agmatine + CO2 (R00566, EC 4.1.1.19). Catalysed by arginine decarboxylase: NGM07_08380.
2) Agmatine => Putrescine. Agmatine + H2O <=> Putrescine + Urea (R01157, EC 3.5.3.11). Catalysed by agmatinase: speB (NGM07_07880).
3) New starting compound: S-Adenosyl-L-methionine => S-Adenosylmethioninamine. Reaction R00178. No gene is listed for this step.
4) S-Adenosylmethioninamine + Putrescine => Spermidine. S-Adenosylmethioninamine + Putrescine <=> 5'-Methylthioadenosine + Spermidine (R01920, EC 2.5.1.16). Catalysed by spermidine synthase: NGM07_20355.

Further reactions:
N4-Acetylaminobutanal => 4-Acetamidobutanoate. N4-Acetylaminobutanal + NAD+ + H2O <=> 4-Acetamidobutanoate + NADH + H+ (R05050, EC 1.2.1.3). Catalysed by aldehyde dehydrogenase (NAD+): NGM07_02830, NGM07_09865, NGM07_20185, NGM07_21650, NGM07_21730, NGM07_22515.
L-Arginine => L-Ornithine. L-Arginine + H2O <=> L-Ornithine + Urea (R00551, EC 3.5.3.1). Catalysed by arginase: rocF (NGM07_19070).
4-Guanidinobutanamide => 4-Guanidinobutanoate. 4-Guanidinobutanamide + H2O <=> 4-Guanidinobutanoate + Ammonia (R03180, EC 3.5.1.4). Catalysed by amidase: NGM07_08700.
4-Aminobutyraldehyde => 4-Aminobutanoate. 4-Aminobutyraldehyde + NADP+ + H2O <=> 4-Aminobutanoate + NADPH + H+ (R01986, EC 1.2.1.3). Catalysed by aldehyde dehydrogenase (NAD+): NGM07_02830, NGM07_09865, NGM07_20185, NGM07_21650, NGM07_21730, NGM07_22515.
4-Aminobutyraldehyde => 4-Aminobutanoate. 4-Aminobutyraldehyde + NAD+ + H2O <=> 4-Aminobutanoate + NADH + H+ (R02549, EC 1.2.1.3). Catalysed by aldehyde dehydrogenase (NAD+): NGM07_02830, NGM07_09865, NGM07_20185, NGM07_21650, NGM07_21730, NGM07_22515.
Creatinine <=> Creatine. Creatinine + H2O <=> Creatine (R01884, EC 3.5.2.10). Catalysed by creatinine amidohydrolase: NGM07_14185, NGM07_17585, NGM07_20495, NGM07_23475.
N-Methylhydantoin <=> N-Carbamoylsarcosine. ATP + N-Methylhydantoin + 2 H2O <=> ADP + Orthophosphate + N-Carbamoylsarcosine (R03187, EC 3.5.2.14). Catalysed by N-methylhydantoinase A: NGM07_16020; N-methylhydantoinase B: NGM07_16015.
L-Glutamate 5-semialdehyde => L-Glutamate. L-Glutamate 5-semialdehyde + NAD+ + H2O <=> L-Glutamate + NADH + H+ (R00245, EC 1.2.1.88). Catalysed by 1-pyrroline-5-carboxylate dehydrogenase: NGM07_02410.
(S)-1-Pyrroline-5-carboxylate => L-Glutamate. (S)-1-Pyrroline-5-carboxylate + NAD+ + 2 H2O <=> L-Glutamate + NADH + H+ (R00707, EC 1.2.1.88). Catalysed by 1-pyrroline-5-carboxylate dehydrogenase: NGM07_02410.
L-4-Hydroxyglutamate semialdehyde => L-erythro-4-Hydroxyglutamate. L-erythro-4-Hydroxyglutamate + NADH + H+ <=> L-4-Hydroxyglutamate semialdehyde + NAD+ + H2O (R05051, EC 1.2.1.88). Catalysed by 1-pyrroline-5-carboxylate dehydrogenase: NGM07_02410.
L-erythro-4-Hydroxyglutamate => (4R)-4-Hydroxy-2-oxoglutarate. L-erythro-4-Hydroxyglutamate + 2-Oxoglutarate <=> (4R)-4-Hydroxy-2-oxoglutarate + L-Glutamate (R05052, EC 2.6.1.1). Catalysed by aspartate aminotransferase: NGM07_01735, NGM07_18875, NGM07_19390.
L-1-Pyrroline-3-hydroxy-5-carboxylate => L-erythro-4-Hydroxyglutamate. L-1-Pyrroline-3-hydroxy-5-carboxylate + NAD+ + 2 H2O <=> L-erythro-4-Hydroxyglutamate + NADH + H+ (R04444, EC 1.2.1.88). Catalysed by 1-pyrroline-5-carboxylate dehydrogenase: NGM07_02410.
L-1-Pyrroline-3-hydroxy-5-carboxylate => L-erythro-4-Hydroxyglutamate. L-1-Pyrroline-3-hydroxy-5-carboxylate + NADP+ + 2 H2O <=> L-erythro-4-Hydroxyglutamate + NADPH + H+ (R04445, EC 1.2.1.88). Catalysed by 1-pyrroline-5-carboxylate dehydrogenase: NGM07_02410.
L-Proline <=> D-Proline (R01255, EC 5.1.1.4). Catalysed by proline racemase: NGM07_20175, NGM07_22505.

The pathway described above: Arginine and proline metabolism - Halorussus vallis
KEGG pathway haxy00330
Class: Metabolism > Amino acid metabolism

Modules complete in this genome:
Proline degradation, proline => glutamate (M00970)
